One subsystem of 1702285.3 (emmamglass/ProbioticsAndWomensHealth), a genome-scale metabolic model of Intestinimonas gabonensis: 4 reactions and 6 genes.
The model file names no subsystems; reactions are grouped by the subsystem or pathway that their identifiers have in BiGG, VMH, KEGG or MetaCyc, so a group may be only a fragment of its pathway.
Gene identifiers with a prefix, such as azl:AZL_b02130, appear to be sequence matches in KEGG and can belong to other species.

- 3-Hydroxypropanoyl-CoA ⇌ H2O + Acrylyl-CoA in the cytosol. 3-Hydroxypropionyl-CoA hydro-lyase (EC 4.2.1.116, 4.2.1.17), encoded by azl:AZL_b02130 or hyn:F9K07_06590.
- Acrylyl-CoA + FADH2 → Propionyl-CoA + FAD in the cytosol. Propanoyl-Coa:(Acceptor) 2,3-Oxidoreductase (EC 1.3.99.3), encoded by dai:Desaci_1053 or capr:EQM14_09405.
- 3-Aminopropanal + H2O + NAD ⇌ beta-Alanine + NADH + 2 H+ in the cytosol. 3-aminopropanal:NAD+ oxidoreductase (EC 1.2.1.-, 1.2.1.19, 1.2.1.3), encoded by ibu:IB211_02280.
- H+ + Malonyl-CoA → CO2 + Acetyl-CoA in the cytosol. Malonyl-CoA Decarboxylase (EC 4.1.1.9), encoded by sme:SMa0151.

Genes: dai:Desaci_1053, capr:EQM14_09405, azl:AZL_b02130, hyn:F9K07_06590, ibu:IB211_02280, sme:SMa0151

Subsystem: beta-Alanine metabolism